Pantothenate/CoA biosynthesis in Nonlabens dokdonensis DSW-6

Genome GCF_000332115.1 (Bacteroidota); 6 of 13 orthologous groups present.

- PanB, Ketopantoate hydroxymethyltransferase (COG0413; EC 2.1.2.11): DDD_RS13695 (WP_015363513.1, 272 aa)
- PanD, Aspartate 1-decarboxylase (COG0853; EC 4.1.1.11): DDD_RS05740 (WP_015361840.1, 116 aa)
- PanC, Pantothenate synthetase (pantoate--beta-alanine ligase, AMP-forming) (COG0414; EC 6.3.2.1): DDD_RS05735 (WP_015361839.1, 284 aa)
- CoaBC, Phosphopantothenoylcysteine synthetase (COG0452; EC 4.1.1.36;EC 6.3.2.5): DDD_RS17045 (WP_041567524.1, 402 aa)
- CoaD, Phosphopantetheine adenylyltransferase (COG0669; EC 2.7.7.3): DDD_RS02655 (WP_015361187.1, 150 aa)
- CoaE, Dephospho-CoA kinase (COG0237; EC 2.7.1.24): DDD_RS17005 (WP_015364207.1, 198 aa)
Not found in this genome: PanE (COG1893), GadA (COG0076), aPPS (COG1701), CoaA (COG1072), PanK (COG5146), PoK (COG1829), CAB4 (COG1019)
